Transport in Candidatus Methanomassiliicoccus intestinalis Issoire-Mx1
Subsystem of KBase model GCF_000404225.1, a genome-scale metabolic model of Candidatus Methanomassiliicoccus intestinalis Issoire-Mx1. It holds 19 reactions and 14 genes.
The model file names no subsystems; reactions are grouped by the subsystem or pathway that their identifiers have in BiGG, VMH, KEGG or MetaCyc, so a group may be only a fragment of its pathway.

1. Lead (Pb+2) ABC transporter
   H2O [cytosol] + ATP [cytosol] + Pb [cytosol] → ADP [cytosol] + Phosphate [cytosol] + H+ [cytosol] + Pb [extracellular space]
   Genes: H729_RS04170 and H729_RS03095

2. hexanesulfonate transport via ABC system
   H2O [cytosol] + ATP [cytosol] + hexanesulfonate [extracellular space] → ADP [cytosol] + Phosphate [cytosol] + H+ [cytosol] + hexanesulfonate [cytosol]
   Genes: H729_RS08355

3. iron (III) dicitrate transport via ABC system
   H2O [cytosol] + ATP [cytosol] + 2 Citrate [extracellular space] + fe3 [extracellular space] → ADP [cytosol] + Phosphate [cytosol] + H+ [cytosol] + 2 Citrate [cytosol] + fe3 [cytosol]
   Genes: H729_RS03200

4. ATP phosphohydrolase (vitamin B12-importing), EC 3.6.3.33
   H2O [cytosol] + ATP [cytosol] + Vitamin B12r [extracellular space] → ADP [cytosol] + Phosphate [cytosol] + H+ [cytosol] + Vitamin B12r [cytosol]
   Genes: H729_RS03175 and H729_RS03205 and H729_RS06070 and H729_RS03305 and H729_RS01675 and H729_RS06210 and H729_RS06205 and H729_RS03295

5. Mg2+-importing ATPase, EC 3.6.3.2, 7.2.2.m
   H2O [cytosol] + ATP [cytosol] + Mg [extracellular space] → ADP [cytosol] + Phosphate [cytosol] + H+ [cytosol] + Mg [cytosol]

6. cysteate transport via ABC system
   H2O [cytosol] + ATP [cytosol] + L-Cysteate [extracellular space] → ADP [cytosol] + Phosphate [cytosol] + H+ [cytosol] + L-Cysteate [cytosol]
   Genes: H729_RS08355

7. Fe(III)dicitrate-ABC transport, EC 3.6.3.34, 7.2.2.r
   H2O [cytosol] + ATP [cytosol] + Fe(III)dicitrate [extracellular space] → ADP [cytosol] + Phosphate [cytosol] + H+ [cytosol] + Fe(III)dicitrate [cytosol]
   Genes: H729_RS03200

8. MOPS transport via ABC system
   H2O [cytosol] + ATP [cytosol] + MOPS [extracellular space] → ADP [cytosol] + Phosphate [cytosol] + H+ [cytosol] + MOPS [cytosol]
   Genes: H729_RS08355

9. Hypoxanthine ion-coupled transport
   H+ [extracellular space] + HYXN [extracellular space] ⇌ H+ [cytosol] + HYXN [cytosol]
   Genes: H729_RS01785

10. sulfate transport in via proton symport, EC 2.A.53.-.-
   Sulfate [extracellular space] + H+ [extracellular space] ⇌ Sulfate [cytosol] + H+ [cytosol]
   Genes: H729_RS08415

11. O2 transport via diffusion
   O2 [extracellular space] ⇌ O2 [cytosol]

12. Vitamin ABC transport
   H2O [cytosol] + ATP [cytosol] + Vitamin B12 [extracellular space] → ADP [cytosol] + Phosphate [cytosol] + H+ [cytosol] + Vitamin B12 [cytosol]
   Genes: H729_RS03205 and H729_RS03175 and H729_RS06070 and H729_RS03305 and H729_RS01675 and H729_RS06210 and H729_RS06205 and H729_RS03295

13. CO2 transporter via diffusion
   CO2 [extracellular space] ⇌ CO2 [cytosol]

14. ammonium transport out via K+ antiport
   NH3 [extracellular space] + K+ [cytosol] → NH3 [cytosol] + K+ [extracellular space]

15. chlorideion transport out via diffusion
   Cl- [extracellular space] → Cl- [cytosol]

16. cobalt transport in/out via permease (no H+)
   Co2+ [extracellular space] → Co2+ [cytosol]

17. calcium efflux  via ABC system, EC 3.6.3.-, 3.6.3.8, 7.2.2.h
   ADP [cytosol] + Phosphate [cytosol] + Ca2+ [extracellular space] + H+ [cytosol] → H2O [cytosol] + ATP [cytosol] + Ca2+ [cytosol]

18. Copper transport via ABC system
   H2O [cytosol] + ATP [cytosol] + Cu2+ [extracellular space] → ADP [cytosol] + Phosphate [cytosol] + Cu2+ [cytosol] + H+ [cytosol]
   Genes: H729_RS04170 and H729_RS03095

19. Copper-transporting ATPase, EC 3.6.3.-, 3.6.3.4, 3.A.3.-.-
   H2O [cytosol] + ATP [cytosol] + Cu2+ [cytosol] → ADP [cytosol] + Phosphate [cytosol] + Cu2+ [extracellular space] + H+ [cytosol]
   Genes: H729_RS04170 and H729_RS03095